Chromatin organisation > post-translational histone modification > histone methylation > KDM1-type histone demethylase activities
Oryza sativa Japonica Group, MapMan bin assignment (MapMan store resource 541)

Identifier: 12.3.1.3
Parent bin: Chromatin organisation > post-translational histone modification > histone methylation
Child terms with annotated genes: Chromatin organisation > post-translational histone modification > histone methylation > KDM1-type histone demethylase activities > histone demethylase (KDM1a/b/c) (3); Chromatin organisation > post-translational histone modification > histone methylation > KDM1-type histone demethylase activities > histone demethylase (KDM1d) (1)

Chromatin organisation > post-translational histone modification > histone methylation > KDM1-type histone demethylase activities > histone demethylase (KDM1a/b/c) (3):
LOC4336650, LOC4344644, LOC4330771

Chromatin organisation > post-translational histone modification > histone methylation > KDM1-type histone demethylase activities > histone demethylase (KDM1d) (1):
LOC4349214
